EMBL GEMs Beijerinckia indica subsp indica ATCC 9039: Citric Acid Cycle
Organism: Beijerinckia indica subsp indica ATCC 9039
9 reactions and 10 genes.
The model file names no subsystems; reactions are grouped by the subsystem or pathway that their identifiers have in BiGG, VMH, KEGG or MetaCyc, so a group may be only a fragment of its pathway.

- CoA + S Succinyldihydrolipoamide => Succinyl-CoA + Dihydrolipoamide in the cytosol. Oxoglutarate dehydrogenase (dihydrolipoamide S-succinyltransferase) (EC 2.3.1.61), encoded by WP_012386511.1.
- ATP + CoA + Succinate <=> ADP + Phosphate + Succinyl-CoA in the cytosol. Succinyl-CoA synthetase (ADP-forming) (EC 6.2.1.5), encoded by WP_012386509.1 and WP_041779040.1.
- Fumarate + H2O <=> L-Malate in the cytosol. Fumarase (EC 4.2.1.2), encoded by WP_012385835.1 or WP_012386150.1.
- L-Malate + NAD+ <=> H+ + NADH + Oxaloacetate in the cytosol. Malate dehydrogenase (EC 1.1.1.37), encoded by WP_012386507.1.
- Acetyl-CoA + H2O + Oxaloacetate => Citrate + CoA + H+ in the cytosol. Citrate synthase (EC 2.3.3.3), encoded by WP_012384406.1.
- Citrate <=> Isocitrate in the cytosol. Aconitase (EC 4.2.1.3), encoded by WP_012384180.1.
- Cis-Aconitate + H2O <=> Isocitrate in the cytosol. Aconitase (half-reaction B, Isocitrate hydro-lyase) (EC 4.2.1.3), encoded by WP_012383914.1 or WP_012384180.1.
- Isocitrate + NADP+ <=> 2-Oxoglutarate + CO2 + NADPH in the cytosol. Isocitrate dehydrogenase (NADP) (EC 1.1.1.42), encoded by WP_012384132.1.
- Citrate <=> Cis-Aconitate + H2O in the cytosol. Aconitase (half-reaction A, Citrate hydro-lyase) (EC 4.2.1.3), encoded by WP_012383914.1 or WP_012384180.1.

Genes: WP_012384180.1, WP_012383914.1, WP_012386511.1, WP_012384406.1, WP_012385835.1, WP_012386150.1, WP_012384132.1, WP_012386507.1, WP_012386509.1, WP_041779040.1